D-alanine biosynthesis in Xaviernesmea oryzae

Class: Amino-acid biosynthesis. Proteins placed by automatic annotation (unreviewed entries).

Sub-pathway: D-alanine from L-alanine
Step 1 of 1: alanine racemase (EC 5.1.1.1). Genes: BJF93_17015 (A0A1Q9ATL2)
  L-alanine = D-alanine [RHEA:20249]
